External stimuli response > pathogen > defense mechanisms > systemic acquired resistance (SAR) > regulatory protein (CBP60/SARD)
Saccharum spontaneum, MapMan bin assignment (PLAZA 5.0)

Identifier: 26.9.3.1.4
Parent bin: External stimuli response > pathogen > defense mechanisms > systemic acquired resistance (SAR)

Genes assigned to this bin (50):
Sspon.06G0007470-3C Sspon.02G0043940-1P Sspon.03G0019730-2B Sspon.02G0043940-3D Sspon.06G0007470-2B Sspon.02G0059860-1D Sspon.04G0010040-1A Sspon.02G0043940-1B Sspon.06G0016970-2B Sspon.06G0018330-1A Sspon.04G0011010-4D Sspon.04G0017070-1A Sspon.02G0030770-2D Sspon.05G0010700-2C Sspon.06G0007470-4D Sspon.06G0029660-1C Sspon.02G0028450-3D Sspon.02G0028450-1A Sspon.04G0017070-2B Sspon.03G0019730-1A Sspon.06G0007470-1P Sspon.04G0010040-3D Sspon.02G0030770-1P Sspon.05G0010700-2P Sspon.02G0028440-1P
Sspon.02G0028450-2C Sspon.02G0054670-1C Sspon.03G0019730-3C Sspon.01G0017820-2D Sspon.01G0017820-1P Sspon.06G0016970-1A Sspon.06G0007430-1A Sspon.01G0017820-1A Sspon.02G0028440-1A Sspon.03G0019730-4D Sspon.01G0048010-2D Sspon.04G0010040-2C Sspon.06G0007470-1A Sspon.06G0007430-2C Sspon.04G0017070-3D Sspon.01G0062910-1D Sspon.05G0037500-1D Sspon.04G0011010-1A Sspon.04G0011010-3C Sspon.02G0052100-1C Sspon.02G0028440-2D Sspon.02G0043940-2C Sspon.02G0030770-1A Sspon.05G0010700-1A Sspon.04G0011010-2B
